Organism: Rattus norvegicus (translated from human by orthology)
Evidence: text mining, prediction, high-throughput screens or automatic expansion of pathway diagrams; not curated as such by hand

Text-mined or predicted regulation:
Transcription factors without a cited paper, each regulates transcription of [this gene product]: Egr1, Tfap2c [PAZAR, DoRothEA confidence D]

Target: Rab19
Identifier: Q5M7U5
Protein name: Ras-related protein Rab-19